Organism: Nocardioides perillae. Proteins placed by automatic annotation (unreviewed entries).

Sub-pathway: XMP from IMP
Step 1 of 1: IMP dehydrogenase (EC 1.1.1.205). Genes: guaB (BJ989_001338, A0A7Y9URZ9)
  IMP + NAD(+) + H2O = XMP + NADH + H(+) [RHEA:11708]

Pathway: XMP biosynthesis via de novo pathway (purine metabolism) in Nocardioides perillae.
